# Protein modification > cysteine disulfide formation > chloroplast > thiol-disulfide oxidoreductase (LTO1)

Organism: Secale cereale
Source: MapMan bin assignment (PLAZA 5.0)

Genes assigned to this bin (3):
- GWHGASIY029447
- GWHGASIY029543
- GWHGASIY030640

Identifier: 18.12.2.1
Parent bin: Protein modification > cysteine disulfide formation > chloroplast
